Organism: Malus domestica
Source: PlantRegMap (part 2 of 4)
Method: promoter scan with the factor's binding motif, no further support

Genes with the motif in their promoter, continued:
MDP0000190336, MDP0000190347, MDP0000190452, MDP0000190460, MDP0000190478, MDP0000190496, MDP0000190524, MDP0000190529, MDP0000190535, MDP0000190547, MDP0000190549, MDP0000190605, MDP0000190765, MDP0000190809, MDP0000190814, MDP0000190828, MDP0000190830, MDP0000190945, MDP0000190968, MDP0000191009, MDP0000191017, MDP0000191048, MDP0000191118, MDP0000191148, MDP0000191184,
MDP0000191228, MDP0000191304, MDP0000191311, MDP0000191385, MDP0000191492, MDP0000191607, MDP0000191633, MDP0000191698, MDP0000191727, MDP0000191737, MDP0000191741, MDP0000191749, MDP0000191837, MDP0000191853, MDP0000191854, MDP0000191867, MDP0000191937, MDP0000191938, MDP0000192034, MDP0000192049, MDP0000192095, MDP0000192099, MDP0000192108, MDP0000192271, MDP0000192349,
MDP0000192363, MDP0000192432, MDP0000192559, MDP0000192586, MDP0000192592, MDP0000192617, MDP0000192696, MDP0000192721, MDP0000192747, MDP0000192825, MDP0000192830, MDP0000192859, MDP0000192949, MDP0000192962, MDP0000192997, MDP0000193012, MDP0000193040, MDP0000193069, MDP0000193097, MDP0000193145, MDP0000193157, MDP0000193208, MDP0000193220, MDP0000193502, MDP0000193560,
MDP0000193605, MDP0000193642, MDP0000193696, MDP0000193702, MDP0000193729, MDP0000193748, MDP0000193753, MDP0000193773, MDP0000193785, MDP0000193791, MDP0000193833, MDP0000193840, MDP0000193877, MDP0000193906, MDP0000193908, MDP0000193975, MDP0000193988, MDP0000194047, MDP0000194050, MDP0000194053, MDP0000194070, MDP0000194082, MDP0000194111, MDP0000194211, MDP0000194231,
MDP0000194255, MDP0000194322, MDP0000194392, MDP0000194460, MDP0000194505, MDP0000194565, MDP0000194587, MDP0000194603, MDP0000194672, MDP0000194690, MDP0000194722, MDP0000194831, MDP0000194893, MDP0000194903, MDP0000194935, MDP0000195002, MDP0000195070, MDP0000195076, MDP0000195090, MDP0000195104, MDP0000195213, MDP0000195260, MDP0000195261, MDP0000195272, MDP0000195352,
MDP0000195431, MDP0000195482, MDP0000195502, MDP0000195538, MDP0000195541, MDP0000195599, MDP0000195666, MDP0000195681, MDP0000195702, MDP0000195734, MDP0000195759, MDP0000195764, MDP0000195769, MDP0000195837, MDP0000195853, MDP0000195859, MDP0000195867, MDP0000195879, MDP0000195882, MDP0000195904, MDP0000195946, MDP0000195958, MDP0000195978, MDP0000195980, MDP0000195996,
MDP0000195997, MDP0000196040, MDP0000196056, MDP0000196059, MDP0000196076, MDP0000196102, MDP0000196119, MDP0000196182, MDP0000196263, MDP0000196325, MDP0000196363, MDP0000196384, MDP0000196387, MDP0000196401, MDP0000196402, MDP0000196450, MDP0000196474, MDP0000196515, MDP0000196574, MDP0000196801, MDP0000196854, MDP0000196904, MDP0000196986, MDP0000197025, MDP0000197091,
MDP0000197096, MDP0000197180, MDP0000197200, MDP0000197208, MDP0000197242, MDP0000197247, MDP0000197294, MDP0000197348, MDP0000197375, MDP0000197415, MDP0000197417, MDP0000197459, MDP0000197466, MDP0000197469, MDP0000197484, MDP0000197515, MDP0000197534, MDP0000197580, MDP0000197593, MDP0000197610, MDP0000197620, MDP0000197624, MDP0000197677, MDP0000197683, MDP0000197733,
MDP0000197775, MDP0000197814, MDP0000197826, MDP0000197940, MDP0000197943, MDP0000197971, MDP0000197983, MDP0000198012, MDP0000198072, MDP0000198104, MDP0000198112, MDP0000198152, MDP0000198227, MDP0000198327, MDP0000198333, MDP0000198343, MDP0000198372, MDP0000198385, MDP0000198439, MDP0000198447, MDP0000198466, MDP0000198535, MDP0000198582, MDP0000198699, MDP0000198736,
MDP0000198741, MDP0000198747, MDP0000198760, MDP0000198786, MDP0000198797, MDP0000198856, MDP0000198874, MDP0000198994, MDP0000199002, MDP0000199098, MDP0000199145, MDP0000199179, MDP0000199181, MDP0000199184, MDP0000199198, MDP0000199225, MDP0000199241, MDP0000199242, MDP0000199386, MDP0000199409, MDP0000199422, MDP0000199487, MDP0000199524, MDP0000199532, MDP0000199621,
MDP0000199661, MDP0000199795, MDP0000199819, MDP0000199837, MDP0000199856, MDP0000199864, MDP0000199885, MDP0000199896, MDP0000199921, MDP0000199922, MDP0000199925, MDP0000199939, MDP0000200022, MDP0000200038, MDP0000200045, MDP0000200075, MDP0000200164, MDP0000200176, MDP0000200231, MDP0000200243, MDP0000200253, MDP0000200325, MDP0000200455, MDP0000200486, MDP0000200590,
MDP0000200603, MDP0000200612, MDP0000200675, MDP0000200836, MDP0000201048, MDP0000201049, MDP0000201056, MDP0000201089, MDP0000201120, MDP0000201158, MDP0000201197, MDP0000201240, MDP0000201315, MDP0000201349, MDP0000201472, MDP0000201554, MDP0000201559, MDP0000201578, MDP0000201582, MDP0000201594, MDP0000201595, MDP0000201636, MDP0000201638, MDP0000201653, MDP0000201701,
MDP0000201708, MDP0000201766, MDP0000201769, MDP0000201775, MDP0000201854, MDP0000201862, MDP0000201872, MDP0000201905, MDP0000201945, MDP0000201966, MDP0000202038, MDP0000202042, MDP0000202123, MDP0000202184, MDP0000202258, MDP0000202281, MDP0000202315, MDP0000202391, MDP0000202412, MDP0000202431, MDP0000202432, MDP0000202436, MDP0000202451, MDP0000202550, MDP0000202575,
MDP0000202598, MDP0000202657, MDP0000202751, MDP0000202827, MDP0000202841, MDP0000202929, MDP0000202987, MDP0000203015, MDP0000203067, MDP0000203088, MDP0000203108, MDP0000203157, MDP0000203185, MDP0000203199, MDP0000203218, MDP0000203246, MDP0000203270, MDP0000203274, MDP0000203278, MDP0000203294, MDP0000203298, MDP0000203318, MDP0000203360, MDP0000203443, MDP0000203465,
MDP0000203493, MDP0000203495, MDP0000203531, MDP0000203594, MDP0000203688, MDP0000203740, MDP0000203756, MDP0000203780, MDP0000203783, MDP0000203812, MDP0000203927, MDP0000203941, MDP0000204079, MDP0000204103, MDP0000204120, MDP0000204150, MDP0000204234, MDP0000204249, MDP0000204446, MDP0000204487, MDP0000204501, MDP0000204511, MDP0000204516, MDP0000204554, MDP0000204569,
MDP0000204575, MDP0000204619, MDP0000204639, MDP0000204690, MDP0000204698, MDP0000204719, MDP0000204731, MDP0000204783, MDP0000204785, MDP0000204791, MDP0000204864, MDP0000204889, MDP0000204900, MDP0000204914, MDP0000204956, MDP0000205018, MDP0000205049, MDP0000205080, MDP0000205101, MDP0000205113, MDP0000205145, MDP0000205182, MDP0000205216, MDP0000205224, MDP0000205544,
MDP0000205649, MDP0000205651, MDP0000205657, MDP0000205665, MDP0000205684, MDP0000205688, MDP0000205695, MDP0000205727, MDP0000205760, MDP0000205780, MDP0000205823, MDP0000205864, MDP0000205868, MDP0000205893, MDP0000205921, MDP0000205962, MDP0000206009, MDP0000206050, MDP0000206080, MDP0000206118, MDP0000206121, MDP0000206189, MDP0000206198, MDP0000206212, MDP0000206284,
MDP0000206430, MDP0000206446, MDP0000206455, MDP0000206547, MDP0000206618, MDP0000206667, MDP0000206691, MDP0000206768, MDP0000206902, MDP0000206932, MDP0000207079, MDP0000207096, MDP0000207099, MDP0000207103, MDP0000207166, MDP0000207192, MDP0000207259, MDP0000207264, MDP0000207280, MDP0000207303, MDP0000207309, MDP0000207324, MDP0000207355, MDP0000207370, MDP0000207393,
MDP0000207557, MDP0000207588, MDP0000207630, MDP0000207770, MDP0000207820, MDP0000207839, MDP0000207848, MDP0000208022, MDP0000208026, MDP0000208045, MDP0000208046, MDP0000208069, MDP0000208082, MDP0000208105, MDP0000208152, MDP0000208161, MDP0000208171, MDP0000208285, MDP0000208326, MDP0000208345, MDP0000208349, MDP0000208389, MDP0000208402, MDP0000208418, MDP0000208614,
MDP0000208620, MDP0000208634, MDP0000208822, MDP0000208843, MDP0000208893, MDP0000208897, MDP0000208902, MDP0000209004, MDP0000209008, MDP0000209145, MDP0000209147, MDP0000209148, MDP0000209190, MDP0000209368, MDP0000209383, MDP0000209491, MDP0000209498, MDP0000209502, MDP0000209512, MDP0000209523, MDP0000209524, MDP0000209621, MDP0000209665, MDP0000209681, MDP0000209689,
MDP0000209705, MDP0000209764, MDP0000209818, MDP0000209860, MDP0000210007, MDP0000210048, MDP0000210081, MDP0000210137, MDP0000210138, MDP0000210218, MDP0000210250, MDP0000210308, MDP0000210324, MDP0000210353, MDP0000210404, MDP0000210406, MDP0000210505, MDP0000210510, MDP0000210519, MDP0000210537, MDP0000210585, MDP0000210772, MDP0000210775, MDP0000210843, MDP0000210893,
MDP0000210897, MDP0000210909, MDP0000210917, MDP0000210980, MDP0000211083, MDP0000211135, MDP0000211150, MDP0000211168, MDP0000211180, MDP0000211194, MDP0000211229, MDP0000211241, MDP0000211271, MDP0000211294, MDP0000211422, MDP0000211439, MDP0000211456, MDP0000211524, MDP0000211527, MDP0000211530, MDP0000211544, MDP0000211670, MDP0000211724, MDP0000211733, MDP0000211758,
MDP0000211815, MDP0000211868, MDP0000211915, MDP0000211955, MDP0000211988, MDP0000211991, MDP0000212007, MDP0000212039, MDP0000212045, MDP0000212085, MDP0000212138, MDP0000212140, MDP0000212156, MDP0000212163, MDP0000212234, MDP0000212263, MDP0000212359, MDP0000212372, MDP0000212458, MDP0000212459, MDP0000212468, MDP0000212486, MDP0000212527, MDP0000212627, MDP0000212628,
MDP0000212661, MDP0000212684, MDP0000212710, MDP0000212881, MDP0000212911, MDP0000212932, MDP0000212988, MDP0000213095, MDP0000213123, MDP0000213184, MDP0000213223, MDP0000213233, MDP0000213265, MDP0000213372, MDP0000213491, MDP0000213540, MDP0000213588, MDP0000213590, MDP0000213618, MDP0000213630, MDP0000213640, MDP0000213674, MDP0000213678, MDP0000213694, MDP0000213704,
MDP0000213755, MDP0000213808, MDP0000213846, MDP0000213893, MDP0000213908, MDP0000213925, MDP0000214034, MDP0000214093, MDP0000214111, MDP0000214139, MDP0000214177, MDP0000214200, MDP0000214252, MDP0000214257, MDP0000214270, MDP0000214291, MDP0000214339, MDP0000214384, MDP0000214403, MDP0000214450, MDP0000214465, MDP0000214532, MDP0000214537, MDP0000214577, MDP0000214647,
MDP0000214675, MDP0000214697, MDP0000214729, MDP0000214746, MDP0000214747, MDP0000214748, MDP0000214797, MDP0000214822, MDP0000214826, MDP0000214843, MDP0000214900, MDP0000214905, MDP0000214919, MDP0000214968, MDP0000215019, MDP0000215106, MDP0000215166, MDP0000215213, MDP0000215232, MDP0000215280, MDP0000215281, MDP0000215297, MDP0000215326, MDP0000215346, MDP0000215371,
MDP0000215385, MDP0000215414, MDP0000215578, MDP0000215642, MDP0000215675, MDP0000215737, MDP0000215747, MDP0000215771, MDP0000215889, MDP0000215920, MDP0000215984, MDP0000215991, MDP0000216030, MDP0000216052, MDP0000216060, MDP0000216080, MDP0000216106, MDP0000216116, MDP0000216131, MDP0000216139, MDP0000216159, MDP0000216207, MDP0000216218, MDP0000216267, MDP0000216333,
MDP0000216337, MDP0000216339, MDP0000216342, MDP0000216404, MDP0000216436, MDP0000216467, MDP0000216517, MDP0000216575, MDP0000216647, MDP0000216667, MDP0000216668, MDP0000216688, MDP0000216692, MDP0000216740, MDP0000216766, MDP0000216857, MDP0000216937, MDP0000217124, MDP0000217138, MDP0000217168, MDP0000217217, MDP0000217314, MDP0000217331, MDP0000217355, MDP0000217373,
MDP0000217430, MDP0000217486, MDP0000217497, MDP0000217510, MDP0000217517, MDP0000217521, MDP0000217554, MDP0000217619, MDP0000217687, MDP0000217739, MDP0000217778, MDP0000217795, MDP0000217829, MDP0000217837, MDP0000217851, MDP0000217854, MDP0000217855, MDP0000217948, MDP0000217952, MDP0000217985, MDP0000218136, MDP0000218166, MDP0000218227, MDP0000218254, MDP0000218305,
MDP0000218380, MDP0000218420, MDP0000218440, MDP0000218530, MDP0000218627, MDP0000218648, MDP0000218683, MDP0000218687, MDP0000218723, MDP0000218819, MDP0000218831, MDP0000218897, MDP0000218935, MDP0000218959, MDP0000218960, MDP0000218980, MDP0000218986, MDP0000219014, MDP0000219037, MDP0000219041, MDP0000219089, MDP0000219146, MDP0000219364, MDP0000219434, MDP0000219449,
MDP0000219495, MDP0000219525, MDP0000219558, MDP0000219569, MDP0000219577, MDP0000219581, MDP0000219593, MDP0000219655, MDP0000219662, MDP0000219774, MDP0000219778, MDP0000219841, MDP0000219849, MDP0000219910, MDP0000219925, MDP0000220092, MDP0000220141, MDP0000220167, MDP0000220174, MDP0000220179, MDP0000220197, MDP0000220226, MDP0000220270, MDP0000220272, MDP0000220273,
MDP0000220458, MDP0000220463, MDP0000220467, MDP0000220484, MDP0000220519, MDP0000220571, MDP0000220601, MDP0000220633, MDP0000220675, MDP0000220676, MDP0000220692, MDP0000220708, MDP0000220851, MDP0000220902, MDP0000220926, MDP0000220977, MDP0000221053, MDP0000221113, MDP0000221126, MDP0000221133, MDP0000221157, MDP0000221160, MDP0000221259, MDP0000221319, MDP0000221335,
MDP0000221379, MDP0000221463, MDP0000221477, MDP0000221561, MDP0000221563, MDP0000221602, MDP0000221644, MDP0000221653, MDP0000221663, MDP0000221695, MDP0000221699, MDP0000221702, MDP0000221735, MDP0000221766, MDP0000221769, MDP0000221794, MDP0000221796, MDP0000221813, MDP0000221871, MDP0000221906, MDP0000221926, MDP0000221929, MDP0000221961, MDP0000221993, MDP0000222004,
MDP0000222043, MDP0000222057, MDP0000222097, MDP0000222098, MDP0000222173, MDP0000222217, MDP0000222275, MDP0000222377, MDP0000222443, MDP0000222474, MDP0000222491, MDP0000222562, MDP0000222669, MDP0000222706, MDP0000222760, MDP0000222775, MDP0000222929, MDP0000222938, MDP0000222966, MDP0000223024, MDP0000223040, MDP0000223082, MDP0000223109, MDP0000223147, MDP0000223199,
MDP0000223371, MDP0000223446, MDP0000223486, MDP0000223511, MDP0000223538, MDP0000223580, MDP0000223609, MDP0000223627, MDP0000223639, MDP0000223669, MDP0000223686, MDP0000223726, MDP0000223749, MDP0000223760, MDP0000223771, MDP0000223828, MDP0000223843, MDP0000223864, MDP0000223879, MDP0000223887, MDP0000223942, MDP0000224022, MDP0000224040, MDP0000224061, MDP0000224073,
MDP0000224106, MDP0000224114, MDP0000224116, MDP0000224150, MDP0000224222, MDP0000224230, MDP0000224255, MDP0000224272, MDP0000224327, MDP0000224390, MDP0000224397, MDP0000224494, MDP0000224529, MDP0000224544, MDP0000224586, MDP0000224592, MDP0000224603, MDP0000224606, MDP0000224653, MDP0000224698, MDP0000224703, MDP0000224706, MDP0000224773, MDP0000224792, MDP0000224930,
MDP0000224931, MDP0000225024, MDP0000225038, MDP0000225072, MDP0000225134, MDP0000225215, MDP0000225251, MDP0000225255, MDP0000225330, MDP0000225357, MDP0000225397, MDP0000225403, MDP0000225446, MDP0000225463, MDP0000225502, MDP0000225540, MDP0000225569, MDP0000225620, MDP0000225683, MDP0000225752, MDP0000225842, MDP0000225851, MDP0000225961, MDP0000225975, MDP0000225995,
MDP0000226035, MDP0000226062, MDP0000226112, MDP0000226161, MDP0000226181, MDP0000226231, MDP0000226252, MDP0000226279, MDP0000226434, MDP0000226467, MDP0000226472, MDP0000226530, MDP0000226651, MDP0000226678, MDP0000226701, MDP0000226734, MDP0000226787, MDP0000226793, MDP0000226799, MDP0000226842, MDP0000226879, MDP0000226894, MDP0000226967, MDP0000226971, MDP0000227011,
MDP0000227076, MDP0000227084, MDP0000227095, MDP0000227120, MDP0000227168, MDP0000227222, MDP0000227277, MDP0000227298, MDP0000227323, MDP0000227405, MDP0000227452, MDP0000227461, MDP0000227492, MDP0000227503, MDP0000227552, MDP0000227573, MDP0000227588, MDP0000227598, MDP0000227623, MDP0000227669, MDP0000227818, MDP0000227882, MDP0000227955, MDP0000227972, MDP0000228065,
MDP0000228072, MDP0000228102, MDP0000228138, MDP0000228166, MDP0000228257, MDP0000228264, MDP0000228282, MDP0000228302, MDP0000228367, MDP0000228456, MDP0000228472, MDP0000228500, MDP0000228505, MDP0000228511, MDP0000228522, MDP0000228595, MDP0000228662, MDP0000228733, MDP0000228790, MDP0000228815, MDP0000228855, MDP0000228862, MDP0000228914, MDP0000229008, MDP0000229031,
MDP0000229128, MDP0000229159, MDP0000229169, MDP0000229222, MDP0000229306, MDP0000229435, MDP0000229518, MDP0000229527, MDP0000229529, MDP0000229543, MDP0000229589, MDP0000229741, MDP0000229754, MDP0000229760, MDP0000229768, MDP0000229856, MDP0000229858, MDP0000229861, MDP0000229894, MDP0000230022, MDP0000230078, MDP0000230223, MDP0000230224, MDP0000230225, MDP0000230260,
MDP0000230263, MDP0000230308, MDP0000230316, MDP0000230369, MDP0000230402, MDP0000230425, MDP0000230480, MDP0000230482, MDP0000230557, MDP0000230600, MDP0000230603, MDP0000230637, MDP0000230727, MDP0000230768, MDP0000230797, MDP0000230889, MDP0000230908, MDP0000230910, MDP0000230913, MDP0000230915, MDP0000230925, MDP0000230967, MDP0000230980, MDP0000230995, MDP0000231030,
MDP0000231032, MDP0000231050, MDP0000231084, MDP0000231156, MDP0000231172, MDP0000231210, MDP0000231266, MDP0000231304, MDP0000231315, MDP0000231391, MDP0000231437, MDP0000231478, MDP0000231490, MDP0000231499, MDP0000231505, MDP0000231512, MDP0000231565, MDP0000231611, MDP0000231616, MDP0000231646, MDP0000231680, MDP0000231687, MDP0000231698, MDP0000231718, MDP0000231739,
MDP0000231789, MDP0000231800, MDP0000231821, MDP0000231830, MDP0000231837, MDP0000231863, MDP0000231890, MDP0000231959, MDP0000232008, MDP0000232074, MDP0000232111, MDP0000232165, MDP0000232169, MDP0000232174, MDP0000232181, MDP0000232275, MDP0000232309, MDP0000232313, MDP0000232341, MDP0000232447, MDP0000232454, MDP0000232514, MDP0000232521, MDP0000232532, MDP0000232579,
MDP0000232588, MDP0000232600, MDP0000232630, MDP0000232699, MDP0000232713, MDP0000232717, MDP0000232736, MDP0000232803, MDP0000232830, MDP0000232846, MDP0000232855, MDP0000232884, MDP0000232897, MDP0000232910, MDP0000232955, MDP0000232988, MDP0000232997, MDP0000233038, MDP0000233141, MDP0000233166, MDP0000233239, MDP0000233321, MDP0000233347, MDP0000233354, MDP0000233356,
MDP0000233407, MDP0000233503, MDP0000233522, MDP0000233559, MDP0000233630, MDP0000233649, MDP0000233681, MDP0000233713, MDP0000233737, MDP0000233761, MDP0000233803, MDP0000233843, MDP0000233869, MDP0000233919, MDP0000233935, MDP0000233948, MDP0000233952, MDP0000233983, MDP0000234024, MDP0000234078, MDP0000234120, MDP0000234123, MDP0000234147, MDP0000234164, MDP0000234186,
MDP0000234244, MDP0000234267, MDP0000234270, MDP0000234271, MDP0000234291, MDP0000234323, MDP0000234336, MDP0000234409, MDP0000234427, MDP0000234500, MDP0000234509, MDP0000234561, MDP0000234690, MDP0000234699, MDP0000234754, MDP0000234756, MDP0000234834, MDP0000234882, MDP0000234889, MDP0000234893, MDP0000234913, MDP0000234929, MDP0000234949, MDP0000234955, MDP0000234957,
MDP0000235006, MDP0000235029, MDP0000235045, MDP0000235111, MDP0000235236, MDP0000235280, MDP0000235350, MDP0000235408, MDP0000235417, MDP0000235454, MDP0000235556, MDP0000235558, MDP0000235604, MDP0000235611, MDP0000235663, MDP0000235722, MDP0000235734, MDP0000235775, MDP0000235778, MDP0000235784, MDP0000235788, MDP0000235858, MDP0000235992, MDP0000236006, MDP0000236181,
MDP0000236202, MDP0000236298, MDP0000236311, MDP0000236317, MDP0000236483, MDP0000236542, MDP0000236595, MDP0000236618, MDP0000236620, MDP0000236656, MDP0000236701, MDP0000236720, MDP0000236878, MDP0000237114, MDP0000237119, MDP0000237120, MDP0000237124, MDP0000237185, MDP0000237251, MDP0000237300, MDP0000237393, MDP0000237395, MDP0000237441, MDP0000237464, MDP0000237467,
MDP0000237580, MDP0000237586, MDP0000237591, MDP0000237604, MDP0000237637, MDP0000237659, MDP0000237672, MDP0000237723, MDP0000237733, MDP0000237821, MDP0000237828, MDP0000237840, MDP0000237862, MDP0000237903, MDP0000237953, MDP0000238064, MDP0000238119, MDP0000238184, MDP0000238214, MDP0000238252, MDP0000238266, MDP0000238281, MDP0000238357, MDP0000238381, MDP0000238382,
MDP0000238430, MDP0000238444, MDP0000238556, MDP0000238639, MDP0000238655, MDP0000238832, MDP0000238833, MDP0000238889, MDP0000238896, MDP0000238910, MDP0000238928, MDP0000238941, MDP0000238965, MDP0000238967, MDP0000238994, MDP0000239024, MDP0000239029, MDP0000239170, MDP0000239178, MDP0000239230, MDP0000239310, MDP0000239325, MDP0000239407, MDP0000239503, MDP0000239522,
MDP0000239581, MDP0000239614, MDP0000239643, MDP0000239728, MDP0000239746, MDP0000239775, MDP0000239814, MDP0000239878, MDP0000239892, MDP0000239926, MDP0000239931, MDP0000239951, MDP0000240001, MDP0000240032, MDP0000240039, MDP0000240062, MDP0000240092, MDP0000240094, MDP0000240101, MDP0000240127, MDP0000240142, MDP0000240209, MDP0000240256, MDP0000240367, MDP0000240378,
MDP0000240415, MDP0000240474, MDP0000240611, MDP0000240723, MDP0000240772, MDP0000240860, MDP0000241070, MDP0000241126, MDP0000241199, MDP0000241201, MDP0000241227, MDP0000241347, MDP0000241389, MDP0000241392, MDP0000241432, MDP0000241440, MDP0000241469, MDP0000241486, MDP0000241544, MDP0000241557, MDP0000241583, MDP0000241650, MDP0000241796, MDP0000241811, MDP0000241840,
MDP0000241847, MDP0000242006, MDP0000242079, MDP0000242150, MDP0000242151, MDP0000242154, MDP0000242241, MDP0000242247, MDP0000242327, MDP0000242402, MDP0000242423, MDP0000242509, MDP0000242554, MDP0000242569, MDP0000242601, MDP0000242611, MDP0000242615, MDP0000242662, MDP0000242707, MDP0000242744, MDP0000242810, MDP0000242855, MDP0000242861, MDP0000242885, MDP0000242927,
MDP0000242983, MDP0000243005, MDP0000243069, MDP0000243086, MDP0000243087, MDP0000243113, MDP0000243126, MDP0000243138, MDP0000243215, MDP0000243227, MDP0000243232, MDP0000243236, MDP0000243237, MDP0000243243, MDP0000243290, MDP0000243374, MDP0000243386, MDP0000243418, MDP0000243428, MDP0000243434, MDP0000243549, MDP0000243551, MDP0000243556, MDP0000243559, MDP0000243603,
MDP0000243608, MDP0000243645, MDP0000243651, MDP0000243758, MDP0000243770, MDP0000243798, MDP0000243827, MDP0000243861, MDP0000243912, MDP0000243935, MDP0000243946, MDP0000243958, MDP0000244028, MDP0000244067, MDP0000244087, MDP0000244116, MDP0000244241, MDP0000244304, MDP0000244422, MDP0000244462, MDP0000244520, MDP0000244572, MDP0000244589, MDP0000244598, MDP0000244658,
MDP0000244675, MDP0000244711, MDP0000244749, MDP0000244806, MDP0000244867, MDP0000244902, MDP0000244941, MDP0000244980, MDP0000245001, MDP0000245153, MDP0000245215, MDP0000245331, MDP0000245343, MDP0000245344, MDP0000245346, MDP0000245389, MDP0000245421, MDP0000245483, MDP0000245544, MDP0000245610, MDP0000245646, MDP0000245680, MDP0000245740, MDP0000245809, MDP0000245896,
MDP0000245959, MDP0000245985, MDP0000245999, MDP0000246046, MDP0000246133, MDP0000246151, MDP0000246192, MDP0000246242, MDP0000246297, MDP0000246319, MDP0000246343, MDP0000246689, MDP0000246701, MDP0000246887, MDP0000246935, MDP0000246967, MDP0000246977, MDP0000247005, MDP0000247014, MDP0000247022, MDP0000247130, MDP0000247157, MDP0000247264, MDP0000247270, MDP0000247289,
MDP0000247316, MDP0000247324, MDP0000247333, MDP0000247474, MDP0000247505, MDP0000247514, MDP0000247601, MDP0000247627, MDP0000247633, MDP0000247652, MDP0000247661, MDP0000247715, MDP0000247725, MDP0000247747, MDP0000247769, MDP0000247850, MDP0000247901, MDP0000247924, MDP0000247926, MDP0000248043, MDP0000248086, MDP0000248094, MDP0000248098, MDP0000248100, MDP0000248112,
MDP0000248159, MDP0000248210, MDP0000248289, MDP0000248319, MDP0000248362, MDP0000248386, MDP0000248422, MDP0000248445, MDP0000248511, MDP0000248545, MDP0000248575, MDP0000248593, MDP0000248635, MDP0000248683, MDP0000248687, MDP0000248751, MDP0000248863, MDP0000248865, MDP0000248904, MDP0000248957, MDP0000249006, MDP0000249049, MDP0000249084, MDP0000249145, MDP0000249156,
MDP0000249171, MDP0000249225, MDP0000249248, MDP0000249250, MDP0000249252, MDP0000249284, MDP0000249325, MDP0000249335, MDP0000249348, MDP0000249417, MDP0000249484, MDP0000249561, MDP0000249581, MDP0000249607, MDP0000249611, MDP0000249632, MDP0000249728, MDP0000249748, MDP0000249785, MDP0000249796, MDP0000249837, MDP0000249861, MDP0000249867, MDP0000249881, MDP0000249917,
MDP0000249923, MDP0000249996, MDP0000250002, MDP0000250138, MDP0000250385, MDP0000250406, MDP0000250515, MDP0000250547, MDP0000250629, MDP0000250719, MDP0000250795, MDP0000250856, MDP0000250887, MDP0000250951, MDP0000250977, MDP0000251114, MDP0000251137, MDP0000251155, MDP0000251173, MDP0000251174, MDP0000251180, MDP0000251215, MDP0000251219, MDP0000251234, MDP0000251278,
MDP0000251288, MDP0000251295, MDP0000251343, MDP0000251357, MDP0000251432, MDP0000251514, MDP0000251546, MDP0000251563, MDP0000251579, MDP0000251607, MDP0000251627, MDP0000251701, MDP0000251713, MDP0000251747, MDP0000251810, MDP0000251955, MDP0000251984, MDP0000252019, MDP0000252022, MDP0000252050, MDP0000252069, MDP0000252070, MDP0000252110, MDP0000252130, MDP0000252136,
MDP0000252149, MDP0000252167, MDP0000252171, MDP0000252183, MDP0000252227, MDP0000252256, MDP0000252318, MDP0000252328, MDP0000252345, MDP0000252378, MDP0000252389, MDP0000252405, MDP0000252423, MDP0000252446, MDP0000252488, MDP0000252533, MDP0000252607, MDP0000252634, MDP0000252652, MDP0000252658, MDP0000252680, MDP0000252703, MDP0000252776, MDP0000252802, MDP0000252866,
MDP0000252903, MDP0000252922, MDP0000252927, MDP0000252943, MDP0000252949, MDP0000252969, MDP0000252988, MDP0000253074, MDP0000253076, MDP0000253102, MDP0000253123, MDP0000253152, MDP0000253201, MDP0000253212, MDP0000253224, MDP0000253298, MDP0000253339, MDP0000253349, MDP0000253370, MDP0000253390, MDP0000253463, MDP0000253499, MDP0000253547, MDP0000253567, MDP0000253611,
MDP0000253618, MDP0000253632, MDP0000253640, MDP0000253709, MDP0000253714, MDP0000253715, MDP0000253721, MDP0000253858, MDP0000253953, MDP0000253984, MDP0000253997, MDP0000254017, MDP0000254143, MDP0000254182, MDP0000254208, MDP0000254218, MDP0000254231, MDP0000254268, MDP0000254277, MDP0000254335, MDP0000254384, MDP0000254432, MDP0000254470, MDP0000254490, MDP0000254491,
MDP0000254533, MDP0000254582, MDP0000254648, MDP0000254662, MDP0000254752, MDP0000254795, MDP0000254826, MDP0000254847, MDP0000254890, MDP0000254937, MDP0000255004, MDP0000255154, MDP0000255157, MDP0000255162, MDP0000255223, MDP0000255255, MDP0000255275, MDP0000255394, MDP0000255398, MDP0000255401, MDP0000255407, MDP0000255408, MDP0000255472, MDP0000255540, MDP0000255570,
MDP0000255599, MDP0000255711, MDP0000255768, MDP0000255770, MDP0000255806, MDP0000255817, MDP0000255857, MDP0000255882, MDP0000255900, MDP0000256017, MDP0000256021, MDP0000256038, MDP0000256052, MDP0000256055, MDP0000256068, MDP0000256089, MDP0000256115, MDP0000256160, MDP0000256194, MDP0000256195, MDP0000256199, MDP0000256204, MDP0000256231, MDP0000256258, MDP0000256282,
MDP0000256303, MDP0000256423, MDP0000256442, MDP0000256443, MDP0000256463, MDP0000256558, MDP0000256696, MDP0000256697, MDP0000256730, MDP0000256732, MDP0000256773, MDP0000256775, MDP0000256797, MDP0000256824, MDP0000256835, MDP0000256892, MDP0000256917, MDP0000256921, MDP0000256949, MDP0000256998, MDP0000256999, MDP0000257006, MDP0000257008, MDP0000257021, MDP0000257056,
MDP0000257107, MDP0000257129, MDP0000257135, MDP0000257139, MDP0000257140, MDP0000257151, MDP0000257254, MDP0000257258, MDP0000257259, MDP0000257308, MDP0000257309, MDP0000257349, MDP0000257380, MDP0000257455, MDP0000257509, MDP0000257557, MDP0000257591, MDP0000257669, MDP0000257671, MDP0000257673, MDP0000257685, MDP0000257707, MDP0000257728, MDP0000257809, MDP0000257866,
MDP0000257867, MDP0000257928, MDP0000257958, MDP0000258035, MDP0000258055, MDP0000258063, MDP0000258116, MDP0000258161, MDP0000258167, MDP0000258197, MDP0000258212, MDP0000258215, MDP0000258248, MDP0000258318, MDP0000258367, MDP0000258417, MDP0000258440, MDP0000258463, MDP0000258490, MDP0000258495, MDP0000258582, MDP0000258585, MDP0000258587, MDP0000258683, MDP0000258801,
MDP0000258871, MDP0000258908, MDP0000258920, MDP0000258933, MDP0000258983, MDP0000258999, MDP0000259103, MDP0000259110, MDP0000259111, MDP0000259139, MDP0000259167, MDP0000259265, MDP0000259279, MDP0000259296, MDP0000259320, MDP0000259471, MDP0000259556, MDP0000259584, MDP0000259586, MDP0000259621, MDP0000259631, MDP0000259642, MDP0000259655, MDP0000259687, MDP0000259712,
MDP0000259773, MDP0000259786, MDP0000259922, MDP0000259945, MDP0000259991, MDP0000259995, MDP0000260027, MDP0000260056, MDP0000260080, MDP0000260116, MDP0000260135, MDP0000260154, MDP0000260287, MDP0000260326, MDP0000260328, MDP0000260373, MDP0000260456, MDP0000260553, MDP0000260603, MDP0000260659, MDP0000260691, MDP0000260728, MDP0000260742, MDP0000260800, MDP0000260928,
MDP0000260992, MDP0000261000, MDP0000261082, MDP0000261096, MDP0000261103, MDP0000261128, MDP0000261194, MDP0000261197, MDP0000261199, MDP0000261201, MDP0000261230, MDP0000261239, MDP0000261275, MDP0000261286, MDP0000261293, MDP0000261306, MDP0000261346, MDP0000261384, MDP0000261397, MDP0000261428, MDP0000261439, MDP0000261492, MDP0000261512, MDP0000261515, MDP0000261610,
MDP0000261668, MDP0000261710, MDP0000261711, MDP0000261749, MDP0000261758, MDP0000261893, MDP0000261927, MDP0000261957, MDP0000261960, MDP0000261961, MDP0000262005, MDP0000262020, MDP0000262032, MDP0000262042, MDP0000262046, MDP0000262073, MDP0000262257, MDP0000262370, MDP0000262381, MDP0000262453, MDP0000262534, MDP0000262555, MDP0000262607, MDP0000262614, MDP0000262620,
MDP0000262669, MDP0000262687, MDP0000262733, MDP0000262738, MDP0000262753, MDP0000262766, MDP0000262768, MDP0000262822, MDP0000262843, MDP0000262848, MDP0000262882, MDP0000262910, MDP0000262914, MDP0000262987, MDP0000263004, MDP0000263006, MDP0000263011, MDP0000263035, MDP0000263056, MDP0000263068, MDP0000263150, MDP0000263209, MDP0000263269, MDP0000263279, MDP0000263328,
MDP0000263415, MDP0000263445, MDP0000263472, MDP0000263485, MDP0000263618, MDP0000263680, MDP0000263704, MDP0000263717, MDP0000263725, MDP0000263748, MDP0000263756, MDP0000263766, MDP0000263813, MDP0000263821, MDP0000263844, MDP0000263877, MDP0000263882, MDP0000263921, MDP0000264124, MDP0000264164, MDP0000264187, MDP0000264244, MDP0000264258, MDP0000264260, MDP0000264307,
MDP0000264380, MDP0000264457, MDP0000264458, MDP0000264476, MDP0000264541, MDP0000264569, MDP0000264587, MDP0000264606, MDP0000264661, MDP0000264681, MDP0000264722, MDP0000264731, MDP0000264749, MDP0000264763, MDP0000264823, MDP0000264824, MDP0000264835, MDP0000264837, MDP0000264843, MDP0000264902, MDP0000264961, MDP0000265091, MDP0000265094, MDP0000265110, MDP0000265200,
MDP0000265279, MDP0000265310, MDP0000265328, MDP0000265380, MDP0000265408, MDP0000265416, MDP0000265581, MDP0000265601, MDP0000265604, MDP0000265609, MDP0000265671, MDP0000265684, MDP0000265729, MDP0000265760, MDP0000265810, MDP0000265823, MDP0000265875, MDP0000265913, MDP0000265983, MDP0000266003, MDP0000266029, MDP0000266081, MDP0000266132, MDP0000266172, MDP0000266274,
MDP0000266288, MDP0000266379, MDP0000266433, MDP0000266449, MDP0000266451, MDP0000266531, MDP0000266571, MDP0000266591, MDP0000266617, MDP0000266650, MDP0000266692, MDP0000266795, MDP0000266895, MDP0000266919, MDP0000266941, MDP0000266991, MDP0000267122, MDP0000267144, MDP0000267317, MDP0000267331, MDP0000267409, MDP0000267411, MDP0000267429, MDP0000267521, MDP0000267601,
MDP0000267609, MDP0000267622, MDP0000267641, MDP0000267664, MDP0000267688, MDP0000267778, MDP0000267830, MDP0000267875, MDP0000267880, MDP0000267912, MDP0000267948, MDP0000267956, MDP0000268026, MDP0000268045, MDP0000268065, MDP0000268087, MDP0000268130, MDP0000268148, MDP0000268271, MDP0000268304, MDP0000268323, MDP0000268342, MDP0000268475, MDP0000268498, MDP0000268505,
MDP0000268507, MDP0000268543, MDP0000268567, MDP0000268597, MDP0000268637, MDP0000268941, MDP0000268967, MDP0000268969, MDP0000268977, MDP0000269031, MDP0000269081, MDP0000269105, MDP0000269116, MDP0000269121, MDP0000269139, MDP0000269150, MDP0000269200, MDP0000269242, MDP0000269268, MDP0000269288, MDP0000269293, MDP0000269310, MDP0000269483, MDP0000269506, MDP0000269520

Regulon: MDP0000255017 targets
